7-cyano-7-deazaguanine biosynthesis in Nitrosomonas ureae

Class: Purine metabolism. Proteins placed by automatic annotation (unreviewed entries).

Member: 6-carboxytetrahydropterin synthase (EC 4.1.2.50). Genes: SAMN05216406_11081 (A0A0S3AN99)
  7,8-dihydroneopterin 3'-triphosphate + H2O = 6-carboxy-5,6,7,8-tetrahydropterin + triphosphate + acetaldehyde + 2 H(+) [RHEA:27966]
Member: 7-carboxy-7-deazaguanine synthase (EC 4.3.99.3). Genes: queE (SAMN05216406_1287, A0A1H9CLT3)
  6-carboxy-5,6,7,8-tetrahydropterin + H(+) = 7-carboxy-7-carbaguanine + NH4(+) [RHEA:27974]
Member: 7-cyano-7-deazaguanine synthase (EC 6.3.4.20). Genes: queC (SAMN05216406_1285, A0A0S3AGL7)
  7-carboxy-7-carbaguanine + NH4(+) + 2 ATP = 7-cyano-7-carbaguanine + 2 AMP + 2 diphosphate + 2 H(+) [RHEA:27982]
